Pathway: Lysine degradation - Methylosinus trichosporium
KEGG pathway mtw00310
Organism: Methylosinus trichosporium (Prokaryotes > Bacteria > Alphaproteobacteria > Methylosinus)
Genes are placed on KEGG's reference pathway by orthology. The organism may not use every step.
Class: Metabolism > Amino acid metabolism

Reactions:
5-Oxopentanoate <=> Glutarate. 5-Oxopentanoate + NAD+ + H2O <=> Glutarate + NADH + H+ (R02401, EC 1.2.1.20). Catalysed by succinate-semialdehyde dehydrogenase / glutarate-semialdehyde dehydrogenase: gabD (CQW49_06105).
Crotonoyl-CoA => (S)-3-Hydroxybutanoyl-CoA. (S)-3-Hydroxybutanoyl-CoA <=> Crotonoyl-CoA + H2O (R03026, EC 4.2.1.17). Catalysed by enoyl-CoA hydratase: CQW49_21250; 3-hydroxyacyl-CoA dehydrogenase / enoyl-CoA hydratase / 3-hydroxybutyryl-CoA epimerase: CQW49_15500.
(S)-3-Hydroxybutanoyl-CoA <=> Acetoacetyl-CoA. (S)-3-Hydroxybutanoyl-CoA + NAD+ <=> Acetoacetyl-CoA + NADH + H+ (R01975, EC 1.1.1.35). Catalysed by 3-hydroxyacyl-CoA dehydrogenase / enoyl-CoA hydratase / 3-hydroxybutyryl-CoA epimerase: CQW49_15500.
Acetoacetyl-CoA => Acetyl-CoA. 2 Acetyl-CoA <=> CoA + Acetoacetyl-CoA (R00238, EC 2.3.1.9). Catalysed by acetyl-CoA C-acetyltransferase: CQW49_12930, CQW49_15495, CQW49_17750.
D-Lysine <=> 6-Amino-2-oxohexanoate (R13034). Catalysed by D-lysine oxidase: CQW49_10980.
L-2-Aminoadipate 6-semialdehyde <=> L-2-Aminoadipate (R13037). Catalysed by L-aminoadipate-semialdehyde dehydrogenase: CQW49_17905.
2-Oxoadipate => (R)-2-Hydroxyglutarate. 2-Oxoadipate + Oxygen <=> (R)-2-Hydroxyglutarate + CO2 (R13011, EC 1.13.11.93). Catalysed by 2-oxoadipate dioxygenase/decarboxylase: CQW49_17910.
[Dihydrolipoyllysine-residue succinyltransferase] S-glutaryldihydrolipoyllysine => Glutaryl-CoA. Glutaryl-CoA + Enzyme N6-(dihydrolipoyl)lysine <=> CoA + [Dihydrolipoyllysine-residue succinyltransferase] S-glutaryldihydrolipoyllysine (R02571, EC 2.3.1.61). Catalysed by 2-oxoglutarate dehydrogenase E2 component (dihydrolipoamide succinyltransferase): CQW49_16395.
Enzyme N6-(dihydrolipoyl)lysine => Enzyme N6-(lipoyl)lysine. Enzyme N6-(dihydrolipoyl)lysine + NAD+ <=> Enzyme N6-(lipoyl)lysine + NADH + H+ (R07618, EC 1.8.1.4). Catalysed by dihydrolipoyl dehydrogenase: lpdA (CQW49_06860), CQW49_12115.
L-Lysine <=> (3S)-3,6-Diaminohexanoate (R00461, EC 5.4.3.2). Catalysed by lysine 2,3-aminomutase: CQW49_15465.

Compounds on the reference map, across all species:
Acetyl-CoA; 2-Oxoglutarate; Glycine; Succinate; L-Lysine; Thiamin diphosphate; Butanoyl-CoA; Acetoacetate; 2-Oxoadipate; Acetoacetyl-CoA; L-Pipecolate; 5-Aminopentanoate; N6-(L-1,3-Dicarboxypropyl)-L-lysine; (S)-2,3,4,5-Tetrahydropyridine-2-carboxylate; Carnitine; Glutarate; Glutaryl-CoA; D-Lysine; Crotonoyl-CoA; L-2-Aminoadipate; 5-Aminopentanamide; (R)-2-Hydroxyglutarate; (3S)-3,6-Diaminohexanoate; (S)-3-Hydroxybutanoyl-CoA; 4-Trimethylammoniobutanal; 4-Trimethylammoniobutanoate; (3S,5S)-3,5-Diaminohexanoate; Procollagen 5-hydroxy-L-lysine; (3S)-3-Hydroxy-N6,N6,N6-trimethyl-L-lysine; Cadaverine; Protein lysine; N6-Acetyl-L-lysine; 5-Acetamidopentanoate; (S)-2-Hydroxyglutarate; 6-Amino-2-oxohexanoate; 5-Oxopentanoate; 5-Phosphooxy-L-lysine; (S)-5-Amino-3-oxohexanoic acid; N6,N6,N6-Trimethyl-L-lysine; D-Lysopine; L-2-Aminoadipate 6-semialdehyde; Delta1-Piperideine-2-carboxylate; 5-(D-Galactosyloxy)-L-lysine-procollagen; (2R,5S)-2,5-Diaminohexanoate; L-3-Aminobutyryl-CoA; Protein N6-methyl-L-lysine; Protein N6,N6-dimethyl-L-lysine; Protein N6,N6,N6-trimethyl-L-lysine; 6-Acetamido-2-oxohexanoate; 2-Amino-5-oxohexanoate; [Dihydrolipoyllysine-residue succinyltransferase] S-glutaryldihydrolipoyllysine; 5-Aminopentanal; Enzyme N6-(lipoyl)lysine; Enzyme N6-(dihydrolipoyl)lysine; L-Hydroxylysine; 4-Carboxy-1-hydroxybutyryl-ThPP

Related pathways:
Citrate cycle (TCA cycle); Lysine biosynthesis; Biotin metabolism
